Lysine biosynthesis - Marinomonas primoryensis
KEGG pathway mpri00300
Organism: Marinomonas primoryensis (Prokaryotes > Bacteria > other Gammaproteobacteria > Marinomonas)
Projected from a reference pathway through KEGG orthologs, so not all of it need apply to this organism.
Class: Metabolism > Amino acid metabolism

[Lysine biosynthesis, succinyl-DAP pathway, aspartate => lysine (module M00016, complete in this genome)]
(1) L-Aspartate => 4-Phospho-L-aspartate. ATP + L-Aspartate <=> ADP + 4-Phospho-L-aspartate (R00480, EC 2.7.2.4). Catalysed by aspartate kinase: MP3633_2841, MP3633_2994.
(2) 4-Phospho-L-aspartate => L-Aspartate 4-semialdehyde. L-Aspartate 4-semialdehyde + Orthophosphate + NADP+ <=> 4-Phospho-L-aspartate + NADPH + H+ (R02291, EC 1.2.1.11). Catalysed by aspartate-semialdehyde dehydrogenase: asd (MP3633_1871).
(3) L-Aspartate 4-semialdehyde => (2S,4S)-4-Hydroxy-2,3,4,5-tetrahydrodipicolinate. L-Aspartate 4-semialdehyde + Pyruvate <=> (2S,4S)-4-Hydroxy-2,3,4,5-tetrahydrodipicolinate + H2O (R10147, EC 4.3.3.7). Catalysed by 4-hydroxy-tetrahydrodipicolinate synthase: dapA2 (MP3633_1922), dapA1 (MP3633_1291).
(4) (2S,4S)-4-Hydroxy-2,3,4,5-tetrahydrodipicolinate => 2,3,4,5-Tetrahydrodipicolinate. 2,3,4,5-Tetrahydrodipicolinate + NAD+ + H2O <=> (2S,4S)-4-Hydroxy-2,3,4,5-tetrahydrodipicolinate + NADH + H+ (R04198, EC 1.17.1.8). Catalysed by 4-hydroxy-tetrahydrodipicolinate reductase: dapB (MP3633_2856). Alternatively: 2,3,4,5-Tetrahydrodipicolinate + NADP+ + H2O <=> (2S,4S)-4-Hydroxy-2,3,4,5-tetrahydrodipicolinate + NADPH + H+ (R04199, EC 1.17.1.8). Catalysed by 4-hydroxy-tetrahydrodipicolinate reductase: dapB.
(5) 2,3,4,5-Tetrahydrodipicolinate => N-Succinyl-2-L-amino-6-oxoheptanedioate. Succinyl-CoA + 2,3,4,5-Tetrahydrodipicolinate + H2O <=> CoA + N-Succinyl-2-L-amino-6-oxoheptanedioate (R04365, EC 2.3.1.117). Catalysed by 2,3,4,5-tetrahydropyridine-2,6-dicarboxylate N-succinyltransferase: dapD (MP3633_2777).
(6) N-Succinyl-2-L-amino-6-oxoheptanedioate <=> N-Succinyl-LL-2,6-diaminoheptanedioate. N-Succinyl-LL-2,6-diaminoheptanedioate + 2-Oxoglutarate <=> N-Succinyl-2-L-amino-6-oxoheptanedioate + L-Glutamate (R04475, EC 2.6.1.17). Catalysed by N-succinyldiaminopimelate aminotransferase: MP3633_2776.
(7) N-Succinyl-LL-2,6-diaminoheptanedioate => LL-2,6-Diaminoheptanedioate. N-Succinyl-LL-2,6-diaminoheptanedioate + H2O <=> Succinate + LL-2,6-Diaminoheptanedioate (R02734, EC 3.5.1.18). Catalysed by succinyl-diaminopimelate desuccinylase: dapE (MP3633_2780).
(8) LL-2,6-Diaminoheptanedioate <=> meso-2,6-Diaminoheptanedioate (R02735, EC 5.1.1.7). Catalysed by diaminopimelate epimerase: dapF (MP3633_2952).
(9) meso-2,6-Diaminoheptanedioate => L-Lysine. meso-2,6-Diaminoheptanedioate <=> L-Lysine + CO2 (R00451, EC 4.1.1.20). Catalysed by diaminopimelate decarboxylase: lysA (MP3633_2953).

[Further reactions]
2-Oxoadipate <=> L-2-Aminoadipate. L-2-Aminoadipate + 2-Oxoglutarate <=> 2-Oxoadipate + L-Glutamate (R01939, EC 2.6.1.39). Catalysed by 2-aminoadipate transaminase: MP3633_1338.
meso-2,6-Diaminoheptanedioate => UDP-N-acetylmuramoyl-L-alanyl-gamma-D-glutamyl-meso-2,6-diaminopimelate. ATP + UDP-N-acetylmuramoyl-L-alanyl-D-glutamate + meso-2,6-Diaminoheptanedioate <=> ADP + Orthophosphate + UDP-N-acetylmuramoyl-L-alanyl-gamma-D-glutamyl-meso-2,6-diaminopimelate (R02788, EC 6.3.2.13). Catalysed by UDP-N-acetylmuramoyl-L-alanyl-D-glutamate--2,6-diaminopimelate ligase: murE (MP3633_1559).
UDP-N-acetylmuramoyl-L-alanyl-gamma-D-glutamyl-meso-2,6-diaminopimelate => UDP-N-acetylmuramoyl-L-alanyl-D-glutamyl-6-carboxy-L-lysyl-D-alanyl-D-alanine. ATP + UDP-N-acetylmuramoyl-L-alanyl-gamma-D-glutamyl-meso-2,6-diaminopimelate + D-Alanyl-D-alanine <=> ADP + Orthophosphate + UDP-N-acetylmuramoyl-L-alanyl-D-glutamyl-6-carboxy-L-lysyl-D-alanyl-D-alanine (R04617, EC 6.3.2.10). Catalysed by UDP-N-acetylmuramoyl-tripeptide--D-alanyl-D-alanine ligase: murF (MP3633_1560).
L-Homoserine <=> L-Aspartate 4-semialdehyde. L-Homoserine + NAD+ <=> L-Aspartate 4-semialdehyde + NADH + H+ (R01773, EC 1.1.1.3). Catalysed by homoserine dehydrogenase: MP3633_3030.
L-Homoserine <=> L-Aspartate 4-semialdehyde. L-Homoserine + NADP+ <=> L-Aspartate 4-semialdehyde + NADPH + H+ (R01775, EC 1.1.1.3). Catalysed by homoserine dehydrogenase: MP3633_3030.

[Modules complete in this genome]
Lysine biosynthesis, succinyl-DAP pathway, aspartate => lysine (M00016)
